# Protein homeostasis > protein quality control > smallHsp holdase chaperone activities > class-PX protein

Organism: Vanilla planifolia
Source: MapMan bin assignment (PLAZA 5.0)

Genes assigned to this bin (1):
- HPP92_009633

Identifier: 19.1.8.10
Parent bin: Protein homeostasis > protein quality control > smallHsp holdase chaperone activities
